Organism: Paracoccus litorisediminis. Proteins placed by automatic annotation (unreviewed entries).

Sub-pathway: L-homocysteine from S-adenosyl-L-homocysteine
Step 1 of 1: adenosylhomocysteinase (EC 3.13.2.1). Genes: ahcY (GL300_07440, A0A844HKT2)
  S-adenosyl-L-homocysteine + H2O = L-homocysteine + adenosine [RHEA:21708]

Pathway: L-homocysteine biosynthesis (amino-acid biosynthesis) in Paracoccus litorisediminis.
